Regulon: TRIUR3_32168 targets (part 4 of 4)
Species: Triticum urartu
Database: PlantRegMap
Method: promoter scan with the factor's binding motif, no further support

Genes with the motif in their promoter, continued:
TRIUR3_26679, TRIUR3_26684, TRIUR3_26686, TRIUR3_26687, TRIUR3_26701, TRIUR3_26704, TRIUR3_26706, TRIUR3_26707, TRIUR3_26726, TRIUR3_26730, TRIUR3_26732, TRIUR3_26739, TRIUR3_26742, TRIUR3_26744, TRIUR3_26753, TRIUR3_26754, TRIUR3_26760, TRIUR3_26774, TRIUR3_26775, TRIUR3_26777, TRIUR3_26782, TRIUR3_26787, TRIUR3_26789, TRIUR3_26793, TRIUR3_26797,
TRIUR3_26798, TRIUR3_26800, TRIUR3_26801, TRIUR3_26823, TRIUR3_26830, TRIUR3_26839, TRIUR3_26843, TRIUR3_26846, TRIUR3_26848, TRIUR3_26851, TRIUR3_26863, TRIUR3_26868, TRIUR3_26870, TRIUR3_26875, TRIUR3_26876, TRIUR3_26880, TRIUR3_26884, TRIUR3_26885, TRIUR3_26886, TRIUR3_26892, TRIUR3_26893, TRIUR3_26896, TRIUR3_26898, TRIUR3_26900, TRIUR3_26901,
TRIUR3_26906, TRIUR3_26911, TRIUR3_26916, TRIUR3_26921, TRIUR3_26924, TRIUR3_26925, TRIUR3_26943, TRIUR3_26946, TRIUR3_26951, TRIUR3_26958, TRIUR3_26960, TRIUR3_26963, TRIUR3_26964, TRIUR3_26966, TRIUR3_26972, TRIUR3_26973, TRIUR3_26978, TRIUR3_26979, TRIUR3_26984, TRIUR3_26988, TRIUR3_26998, TRIUR3_27001, TRIUR3_27010, TRIUR3_27018, TRIUR3_27021,
TRIUR3_27024, TRIUR3_27026, TRIUR3_27028, TRIUR3_27030, TRIUR3_27031, TRIUR3_27035, TRIUR3_27042, TRIUR3_27044, TRIUR3_27047, TRIUR3_27054, TRIUR3_27055, TRIUR3_27056, TRIUR3_27057, TRIUR3_27065, TRIUR3_27074, TRIUR3_27078, TRIUR3_27084, TRIUR3_27085, TRIUR3_27090, TRIUR3_27091, TRIUR3_27095, TRIUR3_27098, TRIUR3_27099, TRIUR3_27110, TRIUR3_27112,
TRIUR3_27113, TRIUR3_27117, TRIUR3_27119, TRIUR3_27120, TRIUR3_27123, TRIUR3_27131, TRIUR3_27133, TRIUR3_27143, TRIUR3_27144, TRIUR3_27145, TRIUR3_27146, TRIUR3_27152, TRIUR3_27158, TRIUR3_27176, TRIUR3_27181, TRIUR3_27188, TRIUR3_27194, TRIUR3_27202, TRIUR3_27207, TRIUR3_27209, TRIUR3_27210, TRIUR3_27215, TRIUR3_27216, TRIUR3_27223, TRIUR3_27224,
TRIUR3_27231, TRIUR3_27235, TRIUR3_27247, TRIUR3_27263, TRIUR3_27273, TRIUR3_27275, TRIUR3_27276, TRIUR3_27284, TRIUR3_27288, TRIUR3_27291, TRIUR3_27300, TRIUR3_27302, TRIUR3_27309, TRIUR3_27310, TRIUR3_27311, TRIUR3_27312, TRIUR3_27315, TRIUR3_27320, TRIUR3_27321, TRIUR3_27325, TRIUR3_27329, TRIUR3_27331, TRIUR3_27334, TRIUR3_27336, TRIUR3_27343,
TRIUR3_27345, TRIUR3_27351, TRIUR3_27354, TRIUR3_27355, TRIUR3_27356, TRIUR3_27359, TRIUR3_27362, TRIUR3_27365, TRIUR3_27369, TRIUR3_27371, TRIUR3_27372, TRIUR3_27375, TRIUR3_27376, TRIUR3_27378, TRIUR3_27397, TRIUR3_27404, TRIUR3_27406, TRIUR3_27417, TRIUR3_27419, TRIUR3_27421, TRIUR3_27426, TRIUR3_27432, TRIUR3_27433, TRIUR3_27436, TRIUR3_27441,
TRIUR3_27448, TRIUR3_27460, TRIUR3_27465, TRIUR3_27474, TRIUR3_27479, TRIUR3_27480, TRIUR3_27482, TRIUR3_27483, TRIUR3_27488, TRIUR3_27508, TRIUR3_27509, TRIUR3_27510, TRIUR3_27513, TRIUR3_27519, TRIUR3_27526, TRIUR3_27529, TRIUR3_27530, TRIUR3_27531, TRIUR3_27542, TRIUR3_27544, TRIUR3_27552, TRIUR3_27555, TRIUR3_27561, TRIUR3_27563, TRIUR3_27564,
TRIUR3_27569, TRIUR3_27570, TRIUR3_27571, TRIUR3_27577, TRIUR3_27583, TRIUR3_27586, TRIUR3_27596, TRIUR3_27600, TRIUR3_27604, TRIUR3_27605, TRIUR3_27607, TRIUR3_27611, TRIUR3_27617, TRIUR3_27618, TRIUR3_27638, TRIUR3_27640, TRIUR3_27646, TRIUR3_27648, TRIUR3_27650, TRIUR3_27653, TRIUR3_27661, TRIUR3_27662, TRIUR3_27671, TRIUR3_27679, TRIUR3_27682,
TRIUR3_27688, TRIUR3_27690, TRIUR3_27691, TRIUR3_27696, TRIUR3_27701, TRIUR3_27704, TRIUR3_27705, TRIUR3_27712, TRIUR3_27716, TRIUR3_27722, TRIUR3_27726, TRIUR3_27734, TRIUR3_27737, TRIUR3_27739, TRIUR3_27741, TRIUR3_27742, TRIUR3_27754, TRIUR3_27756, TRIUR3_27762, TRIUR3_27763, TRIUR3_27769, TRIUR3_27770, TRIUR3_27771, TRIUR3_27774, TRIUR3_27775,
TRIUR3_27784, TRIUR3_27786, TRIUR3_27787, TRIUR3_27788, TRIUR3_27804, TRIUR3_27806, TRIUR3_27811, TRIUR3_27822, TRIUR3_27824, TRIUR3_27826, TRIUR3_27827, TRIUR3_27847, TRIUR3_27852, TRIUR3_27869, TRIUR3_27871, TRIUR3_27888, TRIUR3_27896, TRIUR3_27898, TRIUR3_27903, TRIUR3_27905, TRIUR3_27908, TRIUR3_27920, TRIUR3_27925, TRIUR3_27928, TRIUR3_27929,
TRIUR3_27940, TRIUR3_27944, TRIUR3_27958, TRIUR3_27962, TRIUR3_27985, TRIUR3_27986, TRIUR3_28001, TRIUR3_28005, TRIUR3_28018, TRIUR3_28021, TRIUR3_28022, TRIUR3_28025, TRIUR3_28033, TRIUR3_28038, TRIUR3_28049, TRIUR3_28051, TRIUR3_28052, TRIUR3_28053, TRIUR3_28055, TRIUR3_28056, TRIUR3_28059, TRIUR3_28067, TRIUR3_28074, TRIUR3_28080, TRIUR3_28085,
TRIUR3_28087, TRIUR3_28091, TRIUR3_28107, TRIUR3_28110, TRIUR3_28120, TRIUR3_28130, TRIUR3_28131, TRIUR3_28133, TRIUR3_28134, TRIUR3_28137, TRIUR3_28145, TRIUR3_28163, TRIUR3_28168, TRIUR3_28177, TRIUR3_28184, TRIUR3_28191, TRIUR3_28192, TRIUR3_28199, TRIUR3_28202, TRIUR3_28203, TRIUR3_28209, TRIUR3_28212, TRIUR3_28213, TRIUR3_28216, TRIUR3_28223,
TRIUR3_28228, TRIUR3_28237, TRIUR3_28238, TRIUR3_28244, TRIUR3_28249, TRIUR3_28257, TRIUR3_28258, TRIUR3_28266, TRIUR3_28272, TRIUR3_28278, TRIUR3_28283, TRIUR3_28292, TRIUR3_28294, TRIUR3_28299, TRIUR3_28301, TRIUR3_28304, TRIUR3_28311, TRIUR3_28318, TRIUR3_28321, TRIUR3_28326, TRIUR3_28337, TRIUR3_28338, TRIUR3_28341, TRIUR3_28342, TRIUR3_28343,
TRIUR3_28345, TRIUR3_28346, TRIUR3_28347, TRIUR3_28348, TRIUR3_28352, TRIUR3_28359, TRIUR3_28361, TRIUR3_28362, TRIUR3_28366, TRIUR3_28370, TRIUR3_28371, TRIUR3_28376, TRIUR3_28382, TRIUR3_28388, TRIUR3_28394, TRIUR3_28410, TRIUR3_28412, TRIUR3_28420, TRIUR3_28425, TRIUR3_28442, TRIUR3_28449, TRIUR3_28451, TRIUR3_28454, TRIUR3_28459, TRIUR3_28460,
TRIUR3_28465, TRIUR3_28466, TRIUR3_28467, TRIUR3_28469, TRIUR3_28481, TRIUR3_28482, TRIUR3_28486, TRIUR3_28487, TRIUR3_28494, TRIUR3_28502, TRIUR3_28505, TRIUR3_28507, TRIUR3_28510, TRIUR3_28511, TRIUR3_28513, TRIUR3_28516, TRIUR3_28518, TRIUR3_28522, TRIUR3_28528, TRIUR3_28530, TRIUR3_28536, TRIUR3_28541, TRIUR3_28543, TRIUR3_28547, TRIUR3_28549,
TRIUR3_28578, TRIUR3_28580, TRIUR3_28591, TRIUR3_28595, TRIUR3_28597, TRIUR3_28601, TRIUR3_28610, TRIUR3_28621, TRIUR3_28630, TRIUR3_28632, TRIUR3_28633, TRIUR3_28637, TRIUR3_28644, TRIUR3_28645, TRIUR3_28647, TRIUR3_28650, TRIUR3_28658, TRIUR3_28677, TRIUR3_28679, TRIUR3_28685, TRIUR3_28690, TRIUR3_28697, TRIUR3_28701, TRIUR3_28704, TRIUR3_28707,
TRIUR3_28708, TRIUR3_28710, TRIUR3_28712, TRIUR3_28715, TRIUR3_28716, TRIUR3_28722, TRIUR3_28726, TRIUR3_28728, TRIUR3_28754, TRIUR3_28755, TRIUR3_28756, TRIUR3_28757, TRIUR3_28766, TRIUR3_28768, TRIUR3_28769, TRIUR3_28775, TRIUR3_28778, TRIUR3_28779, TRIUR3_28782, TRIUR3_28790, TRIUR3_28791, TRIUR3_28792, TRIUR3_28794, TRIUR3_28795, TRIUR3_28798,
TRIUR3_28799, TRIUR3_28804, TRIUR3_28807, TRIUR3_28811, TRIUR3_28812, TRIUR3_28814, TRIUR3_28825, TRIUR3_28827, TRIUR3_28829, TRIUR3_28833, TRIUR3_28836, TRIUR3_28849, TRIUR3_28850, TRIUR3_28852, TRIUR3_28854, TRIUR3_28855, TRIUR3_28856, TRIUR3_28863, TRIUR3_28865, TRIUR3_28872, TRIUR3_28877, TRIUR3_28879, TRIUR3_28886, TRIUR3_28887, TRIUR3_28891,
TRIUR3_28892, TRIUR3_28903, TRIUR3_28904, TRIUR3_28909, TRIUR3_28910, TRIUR3_28915, TRIUR3_28916, TRIUR3_28927, TRIUR3_28929, TRIUR3_28930, TRIUR3_28933, TRIUR3_28939, TRIUR3_28944, TRIUR3_28950, TRIUR3_28955, TRIUR3_28958, TRIUR3_28959, TRIUR3_28961, TRIUR3_28963, TRIUR3_28974, TRIUR3_28983, TRIUR3_28986, TRIUR3_28991, TRIUR3_28994, TRIUR3_28996,
TRIUR3_28997, TRIUR3_29010, TRIUR3_29020, TRIUR3_29024, TRIUR3_29032, TRIUR3_29036, TRIUR3_29038, TRIUR3_29041, TRIUR3_29043, TRIUR3_29049, TRIUR3_29051, TRIUR3_29062, TRIUR3_29063, TRIUR3_29064, TRIUR3_29072, TRIUR3_29079, TRIUR3_29088, TRIUR3_29091, TRIUR3_29093, TRIUR3_29095, TRIUR3_29097, TRIUR3_29099, TRIUR3_29105, TRIUR3_29110, TRIUR3_29111,
TRIUR3_29113, TRIUR3_29121, TRIUR3_29127, TRIUR3_29136, TRIUR3_29138, TRIUR3_29139, TRIUR3_29145, TRIUR3_29154, TRIUR3_29155, TRIUR3_29158, TRIUR3_29169, TRIUR3_29171, TRIUR3_29175, TRIUR3_29177, TRIUR3_29181, TRIUR3_29185, TRIUR3_29195, TRIUR3_29198, TRIUR3_29200, TRIUR3_29206, TRIUR3_29209, TRIUR3_29221, TRIUR3_29226, TRIUR3_29235, TRIUR3_29236,
TRIUR3_29238, TRIUR3_29239, TRIUR3_29244, TRIUR3_29253, TRIUR3_29254, TRIUR3_29255, TRIUR3_29258, TRIUR3_29265, TRIUR3_29273, TRIUR3_29275, TRIUR3_29276, TRIUR3_29282, TRIUR3_29283, TRIUR3_29287, TRIUR3_29288, TRIUR3_29292, TRIUR3_29293, TRIUR3_29301, TRIUR3_29308, TRIUR3_29309, TRIUR3_29312, TRIUR3_29313, TRIUR3_29324, TRIUR3_29333, TRIUR3_29339,
TRIUR3_29345, TRIUR3_29352, TRIUR3_29354, TRIUR3_29376, TRIUR3_29381, TRIUR3_29387, TRIUR3_29398, TRIUR3_29403, TRIUR3_29408, TRIUR3_29413, TRIUR3_29420, TRIUR3_29423, TRIUR3_29424, TRIUR3_29425, TRIUR3_29426, TRIUR3_29429, TRIUR3_29430, TRIUR3_29436, TRIUR3_29440, TRIUR3_29441, TRIUR3_29442, TRIUR3_29444, TRIUR3_29445, TRIUR3_29448, TRIUR3_29451,
TRIUR3_29461, TRIUR3_29467, TRIUR3_29470, TRIUR3_29477, TRIUR3_29480, TRIUR3_29482, TRIUR3_29493, TRIUR3_29495, TRIUR3_29496, TRIUR3_29500, TRIUR3_29501, TRIUR3_29506, TRIUR3_29511, TRIUR3_29516, TRIUR3_29519, TRIUR3_29523, TRIUR3_29530, TRIUR3_29541, TRIUR3_29546, TRIUR3_29547, TRIUR3_29550, TRIUR3_29553, TRIUR3_29555, TRIUR3_29556, TRIUR3_29560,
TRIUR3_29561, TRIUR3_29565, TRIUR3_29568, TRIUR3_29573, TRIUR3_29580, TRIUR3_29582, TRIUR3_29594, TRIUR3_29600, TRIUR3_29601, TRIUR3_29606, TRIUR3_29610, TRIUR3_29619, TRIUR3_29621, TRIUR3_29622, TRIUR3_29624, TRIUR3_29625, TRIUR3_29633, TRIUR3_29635, TRIUR3_29640, TRIUR3_29641, TRIUR3_29645, TRIUR3_29646, TRIUR3_29653, TRIUR3_29655, TRIUR3_29664,
TRIUR3_29667, TRIUR3_29674, TRIUR3_29678, TRIUR3_29684, TRIUR3_29687, TRIUR3_29691, TRIUR3_29696, TRIUR3_29697, TRIUR3_29699, TRIUR3_29709, TRIUR3_29713, TRIUR3_29717, TRIUR3_29720, TRIUR3_29721, TRIUR3_29722, TRIUR3_29723, TRIUR3_29728, TRIUR3_29730, TRIUR3_29736, TRIUR3_29748, TRIUR3_29753, TRIUR3_29760, TRIUR3_29765, TRIUR3_29768, TRIUR3_29773,
TRIUR3_29783, TRIUR3_29787, TRIUR3_29803, TRIUR3_29808, TRIUR3_29812, TRIUR3_29820, TRIUR3_29823, TRIUR3_29829, TRIUR3_29834, TRIUR3_29838, TRIUR3_29852, TRIUR3_29853, TRIUR3_29856, TRIUR3_29857, TRIUR3_29861, TRIUR3_29862, TRIUR3_29864, TRIUR3_29879, TRIUR3_29881, TRIUR3_29884, TRIUR3_29891, TRIUR3_29908, TRIUR3_29920, TRIUR3_29927, TRIUR3_29946,
TRIUR3_29948, TRIUR3_29950, TRIUR3_29955, TRIUR3_29959, TRIUR3_29963, TRIUR3_29965, TRIUR3_29970, TRIUR3_29972, TRIUR3_29976, TRIUR3_29979, TRIUR3_29980, TRIUR3_29981, TRIUR3_29982, TRIUR3_29984, TRIUR3_29987, TRIUR3_29990, TRIUR3_29993, TRIUR3_30000, TRIUR3_30014, TRIUR3_30020, TRIUR3_30022, TRIUR3_30025, TRIUR3_30027, TRIUR3_30030, TRIUR3_30034,
TRIUR3_30035, TRIUR3_30042, TRIUR3_30046, TRIUR3_30049, TRIUR3_30050, TRIUR3_30051, TRIUR3_30059, TRIUR3_30061, TRIUR3_30071, TRIUR3_30073, TRIUR3_30076, TRIUR3_30079, TRIUR3_30087, TRIUR3_30090, TRIUR3_30095, TRIUR3_30099, TRIUR3_30108, TRIUR3_30109, TRIUR3_30111, TRIUR3_30112, TRIUR3_30115, TRIUR3_30117, TRIUR3_30123, TRIUR3_30126, TRIUR3_30128,
TRIUR3_30130, TRIUR3_30135, TRIUR3_30138, TRIUR3_30140, TRIUR3_30141, TRIUR3_30149, TRIUR3_30153, TRIUR3_30156, TRIUR3_30158, TRIUR3_30160, TRIUR3_30164, TRIUR3_30175, TRIUR3_30177, TRIUR3_30181, TRIUR3_30182, TRIUR3_30188, TRIUR3_30191, TRIUR3_30192, TRIUR3_30194, TRIUR3_30195, TRIUR3_30198, TRIUR3_30199, TRIUR3_30227, TRIUR3_30228, TRIUR3_30229,
TRIUR3_30245, TRIUR3_30247, TRIUR3_30249, TRIUR3_30250, TRIUR3_30252, TRIUR3_30253, TRIUR3_30261, TRIUR3_30276, TRIUR3_30277, TRIUR3_30279, TRIUR3_30283, TRIUR3_30285, TRIUR3_30288, TRIUR3_30292, TRIUR3_30300, TRIUR3_30306, TRIUR3_30315, TRIUR3_30318, TRIUR3_30322, TRIUR3_30325, TRIUR3_30333, TRIUR3_30336, TRIUR3_30343, TRIUR3_30346, TRIUR3_30348,
TRIUR3_30352, TRIUR3_30357, TRIUR3_30358, TRIUR3_30370, TRIUR3_30382, TRIUR3_30387, TRIUR3_30389, TRIUR3_30391, TRIUR3_30392, TRIUR3_30399, TRIUR3_30401, TRIUR3_30403, TRIUR3_30405, TRIUR3_30409, TRIUR3_30412, TRIUR3_30421, TRIUR3_30426, TRIUR3_30433, TRIUR3_30434, TRIUR3_30436, TRIUR3_30439, TRIUR3_30443, TRIUR3_30448, TRIUR3_30449, TRIUR3_30461,
TRIUR3_30464, TRIUR3_30465, TRIUR3_30473, TRIUR3_30478, TRIUR3_30480, TRIUR3_30481, TRIUR3_30482, TRIUR3_30483, TRIUR3_30486, TRIUR3_30495, TRIUR3_30496, TRIUR3_30498, TRIUR3_30503, TRIUR3_30514, TRIUR3_30515, TRIUR3_30516, TRIUR3_30519, TRIUR3_30521, TRIUR3_30524, TRIUR3_30533, TRIUR3_30535, TRIUR3_30540, TRIUR3_30542, TRIUR3_30544, TRIUR3_30549,
TRIUR3_30551, TRIUR3_30555, TRIUR3_30565, TRIUR3_30573, TRIUR3_30580, TRIUR3_30582, TRIUR3_30593, TRIUR3_30597, TRIUR3_30600, TRIUR3_30606, TRIUR3_30618, TRIUR3_30623, TRIUR3_30635, TRIUR3_30638, TRIUR3_30639, TRIUR3_30641, TRIUR3_30650, TRIUR3_30652, TRIUR3_30657, TRIUR3_30659, TRIUR3_30668, TRIUR3_30671, TRIUR3_30683, TRIUR3_30697, TRIUR3_30701,
TRIUR3_30705, TRIUR3_30707, TRIUR3_30714, TRIUR3_30717, TRIUR3_30731, TRIUR3_30733, TRIUR3_30737, TRIUR3_30740, TRIUR3_30744, TRIUR3_30750, TRIUR3_30753, TRIUR3_30754, TRIUR3_30755, TRIUR3_30756, TRIUR3_30761, TRIUR3_30762, TRIUR3_30764, TRIUR3_30768, TRIUR3_30772, TRIUR3_30774, TRIUR3_30775, TRIUR3_30778, TRIUR3_30790, TRIUR3_30798, TRIUR3_30800,
TRIUR3_30801, TRIUR3_30803, TRIUR3_30805, TRIUR3_30824, TRIUR3_30825, TRIUR3_30832, TRIUR3_30833, TRIUR3_30835, TRIUR3_30837, TRIUR3_30849, TRIUR3_30850, TRIUR3_30851, TRIUR3_30857, TRIUR3_30861, TRIUR3_30863, TRIUR3_30872, TRIUR3_30878, TRIUR3_30884, TRIUR3_30886, TRIUR3_30896, TRIUR3_30901, TRIUR3_30906, TRIUR3_30908, TRIUR3_30909, TRIUR3_30911,
TRIUR3_30924, TRIUR3_30929, TRIUR3_30930, TRIUR3_30932, TRIUR3_30939, TRIUR3_30943, TRIUR3_30944, TRIUR3_30948, TRIUR3_30949, TRIUR3_30950, TRIUR3_30953, TRIUR3_30956, TRIUR3_30958, TRIUR3_30962, TRIUR3_30965, TRIUR3_30966, TRIUR3_30988, TRIUR3_30989, TRIUR3_31005, TRIUR3_31014, TRIUR3_31026, TRIUR3_31028, TRIUR3_31029, TRIUR3_31030, TRIUR3_31032,
TRIUR3_31034, TRIUR3_31057, TRIUR3_31069, TRIUR3_31078, TRIUR3_31081, TRIUR3_31084, TRIUR3_31086, TRIUR3_31093, TRIUR3_31098, TRIUR3_31102, TRIUR3_31103, TRIUR3_31107, TRIUR3_31108, TRIUR3_31109, TRIUR3_31114, TRIUR3_31118, TRIUR3_31136, TRIUR3_31139, TRIUR3_31141, TRIUR3_31157, TRIUR3_31158, TRIUR3_31160, TRIUR3_31167, TRIUR3_31170, TRIUR3_31187,
TRIUR3_31197, TRIUR3_31198, TRIUR3_31201, TRIUR3_31202, TRIUR3_31210, TRIUR3_31213, TRIUR3_31221, TRIUR3_31229, TRIUR3_31235, TRIUR3_31238, TRIUR3_31240, TRIUR3_31241, TRIUR3_31249, TRIUR3_31250, TRIUR3_31251, TRIUR3_31254, TRIUR3_31257, TRIUR3_31262, TRIUR3_31263, TRIUR3_31265, TRIUR3_31266, TRIUR3_31268, TRIUR3_31276, TRIUR3_31279, TRIUR3_31286,
TRIUR3_31290, TRIUR3_31292, TRIUR3_31295, TRIUR3_31297, TRIUR3_31298, TRIUR3_31307, TRIUR3_31309, TRIUR3_31312, TRIUR3_31315, TRIUR3_31319, TRIUR3_31320, TRIUR3_31325, TRIUR3_31336, TRIUR3_31341, TRIUR3_31355, TRIUR3_31357, TRIUR3_31362, TRIUR3_31368, TRIUR3_31374, TRIUR3_31396, TRIUR3_31397, TRIUR3_31406, TRIUR3_31407, TRIUR3_31413, TRIUR3_31415,
TRIUR3_31416, TRIUR3_31417, TRIUR3_31420, TRIUR3_31421, TRIUR3_31422, TRIUR3_31426, TRIUR3_31430, TRIUR3_31431, TRIUR3_31441, TRIUR3_31443, TRIUR3_31455, TRIUR3_31458, TRIUR3_31464, TRIUR3_31475, TRIUR3_31481, TRIUR3_31484, TRIUR3_31492, TRIUR3_31495, TRIUR3_31499, TRIUR3_31501, TRIUR3_31503, TRIUR3_31508, TRIUR3_31509, TRIUR3_31511, TRIUR3_31524,
TRIUR3_31526, TRIUR3_31530, TRIUR3_31538, TRIUR3_31554, TRIUR3_31560, TRIUR3_31561, TRIUR3_31565, TRIUR3_31567, TRIUR3_31576, TRIUR3_31588, TRIUR3_31592, TRIUR3_31596, TRIUR3_31599, TRIUR3_31602, TRIUR3_31607, TRIUR3_31611, TRIUR3_31614, TRIUR3_31616, TRIUR3_31623, TRIUR3_31633, TRIUR3_31648, TRIUR3_31653, TRIUR3_31660, TRIUR3_31669, TRIUR3_31670,
TRIUR3_31677, TRIUR3_31679, TRIUR3_31681, TRIUR3_31685, TRIUR3_31688, TRIUR3_31696, TRIUR3_31699, TRIUR3_31702, TRIUR3_31705, TRIUR3_31706, TRIUR3_31707, TRIUR3_31711, TRIUR3_31717, TRIUR3_31724, TRIUR3_31725, TRIUR3_31738, TRIUR3_31740, TRIUR3_31747, TRIUR3_31748, TRIUR3_31750, TRIUR3_31757, TRIUR3_31764, TRIUR3_31770, TRIUR3_31772, TRIUR3_31773,
TRIUR3_31774, TRIUR3_31775, TRIUR3_31780, TRIUR3_31781, TRIUR3_31783, TRIUR3_31784, TRIUR3_31785, TRIUR3_31788, TRIUR3_31790, TRIUR3_31796, TRIUR3_31799, TRIUR3_31801, TRIUR3_31802, TRIUR3_31804, TRIUR3_31815, TRIUR3_31824, TRIUR3_31826, TRIUR3_31836, TRIUR3_31842, TRIUR3_31843, TRIUR3_31844, TRIUR3_31846, TRIUR3_31847, TRIUR3_31851, TRIUR3_31857,
TRIUR3_31862, TRIUR3_31864, TRIUR3_31867, TRIUR3_31873, TRIUR3_31875, TRIUR3_31878, TRIUR3_31879, TRIUR3_31880, TRIUR3_31881, TRIUR3_31883, TRIUR3_31884, TRIUR3_31894, TRIUR3_31897, TRIUR3_31911, TRIUR3_31912, TRIUR3_31914, TRIUR3_31915, TRIUR3_31916, TRIUR3_31924, TRIUR3_31925, TRIUR3_31929, TRIUR3_31932, TRIUR3_31935, TRIUR3_31936, TRIUR3_31948,
TRIUR3_31949, TRIUR3_31950, TRIUR3_31968, TRIUR3_31973, TRIUR3_31975, TRIUR3_31981, TRIUR3_31982, TRIUR3_31989, TRIUR3_31997, TRIUR3_32008, TRIUR3_32015, TRIUR3_32016, TRIUR3_32020, TRIUR3_32030, TRIUR3_32032, TRIUR3_32038, TRIUR3_32039, TRIUR3_32043, TRIUR3_32051, TRIUR3_32052, TRIUR3_32069, TRIUR3_32074, TRIUR3_32075, TRIUR3_32076, TRIUR3_32080,
TRIUR3_32083, TRIUR3_32092, TRIUR3_32093, TRIUR3_32094, TRIUR3_32104, TRIUR3_32108, TRIUR3_32110, TRIUR3_32111, TRIUR3_32121, TRIUR3_32123, TRIUR3_32130, TRIUR3_32137, TRIUR3_32144, TRIUR3_32151, TRIUR3_32162, TRIUR3_32169, TRIUR3_32178, TRIUR3_32180, TRIUR3_32188, TRIUR3_32192, TRIUR3_32197, TRIUR3_32201, TRIUR3_32204, TRIUR3_32205, TRIUR3_32209,
TRIUR3_32215, TRIUR3_32216, TRIUR3_32221, TRIUR3_32222, TRIUR3_32224, TRIUR3_32230, TRIUR3_32235, TRIUR3_32238, TRIUR3_32248, TRIUR3_32265, TRIUR3_32268, TRIUR3_32270, TRIUR3_32271, TRIUR3_32276, TRIUR3_32279, TRIUR3_32280, TRIUR3_32286, TRIUR3_32287, TRIUR3_32289, TRIUR3_32292, TRIUR3_32294, TRIUR3_32296, TRIUR3_32298, TRIUR3_32306, TRIUR3_32309,
TRIUR3_32316, TRIUR3_32319, TRIUR3_32320, TRIUR3_32323, TRIUR3_32324, TRIUR3_32326, TRIUR3_32334, TRIUR3_32335, TRIUR3_32346, TRIUR3_32347, TRIUR3_32351, TRIUR3_32354, TRIUR3_32355, TRIUR3_32369, TRIUR3_32381, TRIUR3_32383, TRIUR3_32385, TRIUR3_32387, TRIUR3_32390, TRIUR3_32398, TRIUR3_32400, TRIUR3_32401, TRIUR3_32402, TRIUR3_32403, TRIUR3_32420,
TRIUR3_32422, TRIUR3_32426, TRIUR3_32428, TRIUR3_32432, TRIUR3_32439, TRIUR3_32443, TRIUR3_32444, TRIUR3_32448, TRIUR3_32450, TRIUR3_32451, TRIUR3_32459, TRIUR3_32465, TRIUR3_32470, TRIUR3_32474, TRIUR3_32479, TRIUR3_32486, TRIUR3_32488, TRIUR3_32494, TRIUR3_32498, TRIUR3_32507, TRIUR3_32511, TRIUR3_32512, TRIUR3_32515, TRIUR3_32521, TRIUR3_32523,
TRIUR3_32527, TRIUR3_32532, TRIUR3_32533, TRIUR3_32534, TRIUR3_32544, TRIUR3_32547, TRIUR3_32549, TRIUR3_32552, TRIUR3_32555, TRIUR3_32559, TRIUR3_32561, TRIUR3_32563, TRIUR3_32567, TRIUR3_32575, TRIUR3_32580, TRIUR3_32597, TRIUR3_32600, TRIUR3_32603, TRIUR3_32608, TRIUR3_32611, TRIUR3_32622, TRIUR3_32624, TRIUR3_32637, TRIUR3_32639, TRIUR3_32645,
TRIUR3_32648, TRIUR3_32649, TRIUR3_32651, TRIUR3_32655, TRIUR3_32657, TRIUR3_32660, TRIUR3_32662, TRIUR3_32664, TRIUR3_32667, TRIUR3_32669, TRIUR3_32670, TRIUR3_32671, TRIUR3_32672, TRIUR3_32674, TRIUR3_32693, TRIUR3_32697, TRIUR3_32708, TRIUR3_32718, TRIUR3_32720, TRIUR3_32727, TRIUR3_32730, TRIUR3_32734, TRIUR3_32738, TRIUR3_32739, TRIUR3_32741,
TRIUR3_32746, TRIUR3_32750, TRIUR3_32753, TRIUR3_32756, TRIUR3_32764, TRIUR3_32770, TRIUR3_32773, TRIUR3_32775, TRIUR3_32777, TRIUR3_32782, TRIUR3_32784, TRIUR3_32789, TRIUR3_32797, TRIUR3_32803, TRIUR3_32807, TRIUR3_32812, TRIUR3_32819, TRIUR3_32821, TRIUR3_32829, TRIUR3_32832, TRIUR3_32840, TRIUR3_32842, TRIUR3_32845, TRIUR3_32847, TRIUR3_32853,
TRIUR3_32855, TRIUR3_32863, TRIUR3_32864, TRIUR3_32868, TRIUR3_32871, TRIUR3_32874, TRIUR3_32875, TRIUR3_32877, TRIUR3_32880, TRIUR3_32883, TRIUR3_32884, TRIUR3_32886, TRIUR3_32890, TRIUR3_32891, TRIUR3_32892, TRIUR3_32903, TRIUR3_32909, TRIUR3_32912, TRIUR3_32915, TRIUR3_32922, TRIUR3_32923, TRIUR3_32935, TRIUR3_32941, TRIUR3_32943, TRIUR3_32949,
TRIUR3_32950, TRIUR3_32957, TRIUR3_32962, TRIUR3_32969, TRIUR3_32976, TRIUR3_32978, TRIUR3_32982, TRIUR3_32986, TRIUR3_32989, TRIUR3_32990, TRIUR3_32991, TRIUR3_33000, TRIUR3_33001, TRIUR3_33002, TRIUR3_33006, TRIUR3_33007, TRIUR3_33010, TRIUR3_33014, TRIUR3_33015, TRIUR3_33016, TRIUR3_33019, TRIUR3_33022, TRIUR3_33027, TRIUR3_33032, TRIUR3_33037,
TRIUR3_33039, TRIUR3_33045, TRIUR3_33046, TRIUR3_33055, TRIUR3_33057, TRIUR3_33059, TRIUR3_33070, TRIUR3_33073, TRIUR3_33074, TRIUR3_33076, TRIUR3_33080, TRIUR3_33085, TRIUR3_33088, TRIUR3_33089, TRIUR3_33091, TRIUR3_33092, TRIUR3_33093, TRIUR3_33094, TRIUR3_33098, TRIUR3_33101, TRIUR3_33109, TRIUR3_33110, TRIUR3_33111, TRIUR3_33115, TRIUR3_33117,
TRIUR3_33118, TRIUR3_33119, TRIUR3_33122, TRIUR3_33123, TRIUR3_33124, TRIUR3_33127, TRIUR3_33129, TRIUR3_33131, TRIUR3_33136, TRIUR3_33140, TRIUR3_33142, TRIUR3_33145, TRIUR3_33148, TRIUR3_33155, TRIUR3_33163, TRIUR3_33171, TRIUR3_33174, TRIUR3_33176, TRIUR3_33181, TRIUR3_33187, TRIUR3_33190, TRIUR3_33191, TRIUR3_33196, TRIUR3_33209, TRIUR3_33210,
TRIUR3_33212, TRIUR3_33215, TRIUR3_33228, TRIUR3_33233, TRIUR3_33235, TRIUR3_33239, TRIUR3_33243, TRIUR3_33245, TRIUR3_33252, TRIUR3_33254, TRIUR3_33257, TRIUR3_33259, TRIUR3_33269, TRIUR3_33275, TRIUR3_33284, TRIUR3_33291, TRIUR3_33297, TRIUR3_33301, TRIUR3_33306, TRIUR3_33307, TRIUR3_33310, TRIUR3_33318, TRIUR3_33319, TRIUR3_33321, TRIUR3_33325,
TRIUR3_33336, TRIUR3_33339, TRIUR3_33340, TRIUR3_33347, TRIUR3_33350, TRIUR3_33355, TRIUR3_33373, TRIUR3_33375, TRIUR3_33376, TRIUR3_33391, TRIUR3_33398, TRIUR3_33401, TRIUR3_33403, TRIUR3_33407, TRIUR3_33413, TRIUR3_33414, TRIUR3_33419, TRIUR3_33429, TRIUR3_33431, TRIUR3_33434, TRIUR3_33436, TRIUR3_33437, TRIUR3_33440, TRIUR3_33446, TRIUR3_33450,
TRIUR3_33453, TRIUR3_33454, TRIUR3_33460, TRIUR3_33465, TRIUR3_33466, TRIUR3_33469, TRIUR3_33475, TRIUR3_33476, TRIUR3_33478, TRIUR3_33483, TRIUR3_33485, TRIUR3_33495, TRIUR3_33505, TRIUR3_33507, TRIUR3_33525, TRIUR3_33533, TRIUR3_33535, TRIUR3_33540, TRIUR3_33541, TRIUR3_33544, TRIUR3_33547, TRIUR3_33553, TRIUR3_33554, TRIUR3_33555, TRIUR3_33559,
TRIUR3_33564, TRIUR3_33568, TRIUR3_33570, TRIUR3_33576, TRIUR3_33587, TRIUR3_33589, TRIUR3_33591, TRIUR3_33593, TRIUR3_33595, TRIUR3_33604, TRIUR3_33608, TRIUR3_33618, TRIUR3_33620, TRIUR3_33632, TRIUR3_33635, TRIUR3_33662, TRIUR3_33664, TRIUR3_33665, TRIUR3_33669, TRIUR3_33670, TRIUR3_33671, TRIUR3_33679, TRIUR3_33692, TRIUR3_33698, TRIUR3_33699,
TRIUR3_33705, TRIUR3_33709, TRIUR3_33713, TRIUR3_33720, TRIUR3_33727, TRIUR3_33738, TRIUR3_33746, TRIUR3_33751, TRIUR3_33757, TRIUR3_33765, TRIUR3_33768, TRIUR3_33770, TRIUR3_33776, TRIUR3_33778, TRIUR3_33782, TRIUR3_33784, TRIUR3_33785, TRIUR3_33788, TRIUR3_33789, TRIUR3_33807, TRIUR3_33818, TRIUR3_33819, TRIUR3_33822, TRIUR3_33829, TRIUR3_33830,
TRIUR3_33837, TRIUR3_33845, TRIUR3_33846, TRIUR3_33857, TRIUR3_33858, TRIUR3_33860, TRIUR3_33869, TRIUR3_33874, TRIUR3_33876, TRIUR3_33890, TRIUR3_33892, TRIUR3_33905, TRIUR3_33906, TRIUR3_33909, TRIUR3_33910, TRIUR3_33924, TRIUR3_33937, TRIUR3_33947, TRIUR3_33955, TRIUR3_33962, TRIUR3_33966, TRIUR3_33967, TRIUR3_33968, TRIUR3_33981, TRIUR3_33988,
TRIUR3_33999, TRIUR3_34008, TRIUR3_34015, TRIUR3_34016, TRIUR3_34021, TRIUR3_34024, TRIUR3_34028, TRIUR3_34029, TRIUR3_34035, TRIUR3_34047, TRIUR3_34049, TRIUR3_34053, TRIUR3_34054, TRIUR3_34064, TRIUR3_34067, TRIUR3_34074, TRIUR3_34083, TRIUR3_34086, TRIUR3_34091, TRIUR3_34093, TRIUR3_34095, TRIUR3_34103, TRIUR3_34114, TRIUR3_34116, TRIUR3_34120,
TRIUR3_34122, TRIUR3_34129, TRIUR3_34131, TRIUR3_34140, TRIUR3_34141, TRIUR3_34147, TRIUR3_34167, TRIUR3_34168, TRIUR3_34169, TRIUR3_34184, TRIUR3_34185, TRIUR3_34186, TRIUR3_34189, TRIUR3_34191, TRIUR3_34196, TRIUR3_34200, TRIUR3_34206, TRIUR3_34207, TRIUR3_34208, TRIUR3_34218, TRIUR3_34220, TRIUR3_34227, TRIUR3_34234, TRIUR3_34235, TRIUR3_34237,
TRIUR3_34238, TRIUR3_34239, TRIUR3_34247, TRIUR3_34254, TRIUR3_34258, TRIUR3_34259, TRIUR3_34260, TRIUR3_34262, TRIUR3_34274, TRIUR3_34281, TRIUR3_34285, TRIUR3_34288, TRIUR3_34289, TRIUR3_34290, TRIUR3_34293, TRIUR3_34308, TRIUR3_34325, TRIUR3_34334, TRIUR3_34337, TRIUR3_34338, TRIUR3_34344, TRIUR3_34345, TRIUR3_34346, TRIUR3_34349, TRIUR3_34350,
TRIUR3_34363, TRIUR3_34364, TRIUR3_34381, TRIUR3_34391, TRIUR3_34397, TRIUR3_34399, TRIUR3_34405, TRIUR3_34412, TRIUR3_34413, TRIUR3_34428, TRIUR3_34433, TRIUR3_34436, TRIUR3_34447, TRIUR3_34451, TRIUR3_34453, TRIUR3_34467, TRIUR3_34468, TRIUR3_34473, TRIUR3_34475, TRIUR3_34491, TRIUR3_34493, TRIUR3_34495, TRIUR3_34502, TRIUR3_34503, TRIUR3_34505,
TRIUR3_34508, TRIUR3_34516, TRIUR3_34520, TRIUR3_34525, TRIUR3_34526, TRIUR3_34530, TRIUR3_34535, TRIUR3_34536, TRIUR3_34538, TRIUR3_34546, TRIUR3_34548, TRIUR3_34558, TRIUR3_34567, TRIUR3_34568, TRIUR3_34575, TRIUR3_34578, TRIUR3_34579, TRIUR3_34589, TRIUR3_34593, TRIUR3_34597, TRIUR3_34605, TRIUR3_34609, TRIUR3_34610, TRIUR3_34613, TRIUR3_34614,
TRIUR3_34627, TRIUR3_34646, TRIUR3_34649, TRIUR3_34653, TRIUR3_34661, TRIUR3_34668, TRIUR3_34676, TRIUR3_34679, TRIUR3_34680, TRIUR3_34690, TRIUR3_34695, TRIUR3_34697, TRIUR3_34700, TRIUR3_34702, TRIUR3_34706, TRIUR3_34708, TRIUR3_34712, TRIUR3_34717, TRIUR3_34721, TRIUR3_34723, TRIUR3_34724, TRIUR3_34732, TRIUR3_34733, TRIUR3_34734, TRIUR3_34743,
TRIUR3_34748, TRIUR3_34750, TRIUR3_34753, TRIUR3_34758, TRIUR3_34761, TRIUR3_34764, TRIUR3_34766, TRIUR3_34772, TRIUR3_34773, TRIUR3_34779, TRIUR3_34787, TRIUR3_34788, TRIUR3_34789, TRIUR3_34794, TRIUR3_34796, TRIUR3_34798, TRIUR3_34799, TRIUR3_34807, TRIUR3_34813, TRIUR3_34816, TRIUR3_34820, TRIUR3_34821, TRIUR3_34823, TRIUR3_34830, TRIUR3_34833,
TRIUR3_34841, TRIUR3_34844, TRIUR3_34850, TRIUR3_34854, TRIUR3_34855, TRIUR3_34856, TRIUR3_34863, TRIUR3_34868, TRIUR3_34871, TRIUR3_34872, TRIUR3_34875, TRIUR3_34876, TRIUR3_34887, TRIUR3_34889, TRIUR3_34891, TRIUR3_34895, TRIUR3_34900, TRIUR3_34903, TRIUR3_34904, TRIUR3_34905, TRIUR3_34908, TRIUR3_34911, TRIUR3_34916, TRIUR3_34920, TRIUR3_34922,
TRIUR3_34923, TRIUR3_34927, TRIUR3_34928, TRIUR3_34938, TRIUR3_34943, TRIUR3_34945, TRIUR3_34946, TRIUR3_34950, TRIUR3_34951, TRIUR3_34968, TRIUR3_34970, TRIUR3_34982, TRIUR3_34983, TRIUR3_34984, TRIUR3_34985, TRIUR3_34991, TRIUR3_34996, TRIUR3_34997, TRIUR3_35004, TRIUR3_35005, TRIUR3_35007, TRIUR3_35009, TRIUR3_35012, TRIUR3_35015, TRIUR3_35017,
TRIUR3_35018, TRIUR3_35021, TRIUR3_35022, TRIUR3_35025, TRIUR3_35032, TRIUR3_35037, TRIUR3_35044, TRIUR3_35045, TRIUR3_35046, TRIUR3_35048, TRIUR3_35049, TRIUR3_35050, TRIUR3_35051, TRIUR3_35059, TRIUR3_35060, TRIUR3_35068, TRIUR3_35070, TRIUR3_35074, TRIUR3_35075, TRIUR3_35078, TRIUR3_35082, TRIUR3_35083, TRIUR3_35088, TRIUR3_35101, TRIUR3_35107,
TRIUR3_35108, TRIUR3_35109, TRIUR3_35110, TRIUR3_35118, TRIUR3_35120, TRIUR3_35121, TRIUR3_35128, TRIUR3_35136, TRIUR3_35157, TRIUR3_35163, TRIUR3_35165, TRIUR3_35177, TRIUR3_35179, TRIUR3_35187, TRIUR3_35188, TRIUR3_35191, TRIUR3_35192, TRIUR3_35201, TRIUR3_35209, TRIUR3_35215, TRIUR3_35221, TRIUR3_35223, TRIUR3_35228, TRIUR3_35231, TRIUR3_35246,
TRIUR3_35249, TRIUR3_35254, TRIUR3_35259, TRIUR3_35261, TRIUR3_35264, TRIUR3_35265, TRIUR3_35269, TRIUR3_35271, TRIUR3_35275, TRIUR3_35284, TRIUR3_35287, TRIUR3_35289, TRIUR3_35292, TRIUR3_35293, TRIUR3_35297, TRIUR3_35299, TRIUR3_35301, TRIUR3_35309, TRIUR3_35322, TRIUR3_35324, TRIUR3_35328, TRIUR3_35342, TRIUR3_35346, TRIUR3_35349, TRIUR3_35363,
TRIUR3_35365, TRIUR3_35366, TRIUR3_35367, TRIUR3_35370, TRIUR3_35374, TRIUR3_35380, TRIUR3_35383, TRIUR3_35396, TRIUR3_35398, TRIUR3_35400, TRIUR3_35402, TRIUR3_35407, TRIUR3_35408, TRIUR3_35409, TRIUR3_35416, TRIUR3_35423, TRIUR3_35426, TRIUR3_35431, TRIUR3_35442, TRIUR3_35446, TRIUR3_35453, TRIUR3_35457, TRIUR3_35460, TRIUR3_35462, TRIUR3_35468
